Protein lipoylation via endogenous pathway in Allochromatium humboldtianum

Class: Protein modification. Proteins placed by automatic annotation (unreviewed entries).

Sub-pathway: protein N(6)-(lipoyl)lysine from octanoyl-[acyl-carrier-protein]
Step 1 of 2: lipoyl(octanoyl) transferase (EC 2.3.1.181). Genes: lipB (HW932_11770, A0A850RG99)
  octanoyl-[ACP] + L-lysyl-[protein] = N(6)-octanoyl-L-lysyl-[protein] + holo-[ACP] + H(+) [RHEA:17665]
Step 2 of 2: lipoyl synthase (EC 2.8.1.8). Genes: lipA (HW932_11255, A0A850R974)
  [[Fe-S] cluster scaffold protein carrying a second [4Fe-4S](2+) cluster] + N(6)-octanoyl-L-lysyl-[protein] + 2 oxidized [2Fe-2S]-[ferredoxin] + 2 S-adenosyl-L-methionine + 4 H(+) = [[Fe-S] cluster scaffold protein] + N(6)-[(R)-dihydrolipoyl]-L-lysyl-[protein] + 4 Fe(3+) + 2 hydrogen sulfide + 2 5'-deoxyadenosine + 2 L-methionine + 2 reduced [2Fe-2S]-[ferredoxin] [RHEA:16585]
